Alanine and Aspartate Metabolism in Carnimonas nigrificans ATCC BAA 78
Subsystem of EMBL GEMs Carnimonas nigrificans ATCC BAA 78, a genome-scale metabolic model of Carnimonas nigrificans ATCC BAA 78. It holds 7 reactions and 10 genes.
The model file names no subsystems; reactions are grouped by the subsystem or pathway that their identifiers have in BiGG, VMH, KEGG or MetaCyc, so a group may be only a fragment of its pathway.

- L-Alanine ⇌ D-Alanine in the cytosol. Alanine racemase (EC 5.1.1.1), encoded by WP_025732514.1.
- 2-Oxoglutarate + L-Alanine ⇌ L-Glutamate + Pyruvate in the cytosol. L-alanine transaminase (EC 2.6.1.2), encoded by WP_025731718.1 or WP_034578637.1.
- 2-Oxoglutarate + L-Aspartate ⇌ L-Glutamate + Oxaloacetate in the cytosol. Aspartate transaminase (EC 2.6.1.1), encoded by WP_025731718.1 or WP_025732867.1 or WP_025733617.1 or WP_025733624.1 or WP_034578637.1.
- 4-Phospho-L-aspartate + H+ + NADPH → L-Aspartate 4-semialdehyde + NADP+ + Phosphate in the cytosol. Aspartate semialdehyde dehydrogenase  irreversible (EC 1.2.1.11), encoded by WP_025732856.1.
- L-Asparagine + H2O → L-Aspartate + Ammonium in the cytosol. L-asparaginase (EC 3.5.1.38), encoded by WP_025732185.1 or WP_051464883.1.
- L-Aspartate → Fumarate + Ammonium in the cytosol. L-aspartase (EC 4.3.1.1), encoded by WP_084055490.1.
- L-Asparagine + H2O → L-Aspartate + Ammonium in the periplasm. L-asparaginase (EC 3.5.1.38), no gene assigned.

Genes: WP_025732514.1, WP_025731718.1, WP_034578637.1, WP_025732856.1, WP_025732185.1, WP_051464883.1, WP_084055490.1, WP_025732867.1, WP_025733617.1, WP_025733624.1